Pentose phosphate pathway - Flavobacterium oryzagri
KEGG pathway flk00030
Organism: Flavobacterium oryzagri (Prokaryotes > Bacteria > Bacteroidota > Flavobacterium)
Genes are placed on KEGG's reference pathway by orthology. The organism may not use every step.
Only part of this genome's gene assignments is listed here.
Class: Metabolism > Carbohydrate metabolism

The pentose phosphate pathway is a process of glucose turnover that produces NADPH as reducing equivalents and pentoses as essential parts of nucleotides. There are two different phases in the pathway. One is irreversible oxidative phase in which glucose-6P is converted to ribulose-5P by oxidative decarboxylation, and NADPH is generated. The other is reversible non-oxidative phase in which phosphorylated sugars are interconverted to generate xylulose-5P, ribulose-5P, and ribose-5P. Phosphoribosyl pyrophosphate (PRPP) formed from ribose-5P is an activated compound used in the biosynthesis of histidine and purine/pyrimidine nucleotides. This pathway map also shows the Entner-Doudoroff pathway where 6-P-gluconate is dehydrated and then cleaved into pyruvate and glyceraldehyde-3P.

Reactions
D-Fructose 6-phosphate => D-Fructose 1,6-bisphosphate. ATP + D-Fructose 6-phosphate <=> ADP + D-Fructose 1,6-bisphosphate (R00756, EC 2.7.1.11). Catalysed by 6-phosphofructokinase 1: pfkA (SCB73_20700).
